A KEGG organism pathway
Organism: Corynebacterium aurimucosum (Prokaryotes > Bacteria > Actinomycetota > Corynebacterium)
Genes are placed on KEGG's reference pathway by orthology. The organism may not use every step.

Reactions:
- L-Tyrosine => L-Tyrosyl-tRNA(Tyr). ATP + L-Tyrosine + tRNA(Tyr) <=> AMP + Diphosphate + L-Tyrosyl-tRNA(Tyr) (R02918, EC 6.1.1.1). Catalysed by tyrosyl-tRNA synthetase: tyrS (cauri_1339).
- L-Alanine => L-Alanyl-tRNA. ATP + L-Alanine + tRNA(Ala) <=> AMP + Diphosphate + L-Alanyl-tRNA (R03038, EC 6.1.1.7). Catalysed by alanyl-tRNA synthetase: alaS (cauri_1393).
- L-Arginine => L-Arginyl-tRNA(Arg). ATP + L-Arginine + tRNA(Arg) <=> AMP + Diphosphate + L-Arginyl-tRNA(Arg) (R03646, EC 6.1.1.19). Catalysed by arginyl-tRNA synthetase: argS (cauri_1047).
- L-Asparaginyl-tRNA(Asn) => L-Aspartyl-tRNA(Asn). L-Asparaginyl-tRNA(Asn) + L-Glutamate + Orthophosphate + ADP <=> L-Aspartyl-tRNA(Asn) + L-Glutamine + ATP + H2O (R04212, EC 6.3.5.6). Catalysed by aspartyl-tRNA(Asn)/glutamyl-tRNA(Gln) amidotransferase subunit A: gatA (cauri_1111); aspartyl-tRNA(Asn)/glutamyl-tRNA(Gln) amidotransferase subunit B: gatB (cauri_1118); aspartyl-tRNA(Asn)/glutamyl-tRNA(Gln) amidotransferase subunit C: gatC (cauri_1110).
- L-Cysteine => L-Cysteinyl-tRNA(Cys). ATP + L-Cysteine + tRNA(Cys) <=> AMP + Diphosphate + L-Cysteinyl-tRNA(Cys) (R03650, EC 6.1.1.16). Catalysed by cysteinyl-tRNA synthetase: cysS (cauri_2213).
- Glutaminyl-tRNA => L-Glutamyl-tRNA(Gln). Glutaminyl-tRNA + L-Glutamate + Orthophosphate + ADP <=> L-Glutamyl-tRNA(Gln) + L-Glutamine + ATP + H2O (R03905, EC 6.3.5.7). Catalysed by aspartyl-tRNA(Asn)/glutamyl-tRNA(Gln) amidotransferase subunit A: gatA; aspartyl-tRNA(Asn)/glutamyl-tRNA(Gln) amidotransferase subunit B: gatB; aspartyl-tRNA(Asn)/glutamyl-tRNA(Gln) amidotransferase subunit C: gatC.
- Glycine => Glycyl-tRNA(Gly). ATP + Glycine + tRNA(Gly) <=> AMP + Diphosphate + Glycyl-tRNA(Gly) (R03654, EC 6.1.1.14). Catalysed by glycyl-tRNA synthetase: glyS (cauri_1799).
- L-Histidine => L-Histidyl-tRNA(His). ATP + L-Histidine + tRNA(His) <=> AMP + Diphosphate + L-Histidyl-tRNA(His) (R03655, EC 6.1.1.21). Catalysed by histidyl-tRNA synthetase: hisS (cauri_1403).
- L-Isoleucine => L-Isoleucyl-tRNA(Ile). ATP + L-Isoleucine + tRNA(Ile) <=> AMP + Diphosphate + L-Isoleucyl-tRNA(Ile) (R03656, EC 6.1.1.5). Catalysed by isoleucyl-tRNA synthetase: ileS (cauri_1656).
- L-Leucine => L-Leucyl-tRNA. ATP + L-Leucine + tRNA(Leu) <=> AMP + Diphosphate + L-Leucyl-tRNA (R03657, EC 6.1.1.4). Catalysed by leucyl-tRNA synthetase: leuS (cauri_2469).
- L-Lysine => L-Lysyl-tRNA. ATP + L-Lysine + tRNA(Lys) <=> AMP + Diphosphate + L-Lysyl-tRNA (R03658, EC 6.1.1.6). Catalysed by lysyl-tRNA synthetase, class II: lysS (cauri_2233).
- L-Methionine => L-Methionyl-tRNA. ATP + L-Methionine + tRNA(Met) <=> AMP + Diphosphate + L-Methionyl-tRNA (R03659, EC 6.1.1.10). Catalysed by methionyl-tRNA synthetase: metS (cauri_0844).
- L-Methionyl-tRNA + 10-Formyltetrahydrofolate <=> Tetrahydrofolate + N-Formylmethionyl-tRNA (R03940, EC 2.1.2.9). Catalysed by methionyl-tRNA formyltransferase: fmt (cauri_1188), cauri_1992.
- L-Phenylalanine => L-Phenylalanyl-tRNA(Phe). ATP + L-Phenylalanine + tRNA(Phe) <=> AMP + Diphosphate + L-Phenylalanyl-tRNA(Phe) (R03660, EC 6.1.1.20). Catalysed by phenylalanyl-tRNA synthetase alpha chain: pheS (cauri_1355); phenylalanyl-tRNA synthetase beta chain: pheT (cauri_1354).
- L-Proline => L-Prolyl-tRNA(Pro). ATP + L-Proline + tRNA(Pro) <=> AMP + Diphosphate + L-Prolyl-tRNA(Pro) (R03661, EC 6.1.1.15). Catalysed by prolyl-tRNA synthetase: proS (cauri_1536).
- L-Serine => L-Seryl-tRNA(Ser). ATP + L-Serine + tRNA(Ser) <=> AMP + Diphosphate + L-Seryl-tRNA(Ser) (R03662, EC 6.1.1.11). Catalysed by seryl-tRNA synthetase: serS (cauri_2392).
- L-Threonine => L-Threonyl-tRNA(Thr). ATP + L-Threonine + tRNA(Thr) <=> AMP + Diphosphate + L-Threonyl-tRNA(Thr) (R03663, EC 6.1.1.3). Catalysed by threonyl-tRNA synthetase: thrS (cauri_1432).
- L-Tryptophan => L-Tryptophanyl-tRNA(Trp). ATP + L-Tryptophan + tRNA(Trp) <=> AMP + Diphosphate + L-Tryptophanyl-tRNA(Trp) (R03664, EC 6.1.1.2). Catalysed by tryptophanyl-tRNA synthetase: trpS (cauri_0530).
- L-Valine => L-Valyl-tRNA(Val). ATP + L-Valine + tRNA(Val) <=> AMP + Diphosphate + L-Valyl-tRNA(Val) (R03665, EC 6.1.1.9). Catalysed by valyl-tRNA synthetase: valS (cauri_1875).
- L-Aspartate => L-Aspartyl-tRNA(Asp). tRNA(Asp) + L-Aspartate + ATP <=> L-Aspartyl-tRNA(Asp) + Diphosphate + AMP (R05577, EC 6.1.1.12). Catalysed by aspartyl-tRNA synthetase: aspS (cauri_1396).
- L-Glutamate => L-Glutamyl-tRNA(Glu). tRNA(Glu) + L-Glutamate + ATP <=> L-Glutamyl-tRNA(Glu) + Diphosphate + AMP (R05578, EC 6.1.1.17). Catalysed by glutamyl-tRNA synthetase: gltX (cauri_0169), gltS (cauri_1147).
- L-Serine => L-Seryl-tRNA(Sec). ATP + L-Serine + tRNA(Sec) <=> AMP + Diphosphate + L-Seryl-tRNA(Sec) (R08218, EC 6.1.1.11). Catalysed by seryl-tRNA synthetase: serS.
- L-Seryl-tRNA(Sec) => L-Selenocysteinyl-tRNA(Sec). L-Seryl-tRNA(Sec) + Selenophosphoric acid <=> L-Selenocysteinyl-tRNA(Sec) + Orthophosphate (R08219, EC 2.9.1.1). Catalysed by L-seryl-tRNA(Ser) seleniumtransferase: selA (cauri_0967).

Other genes on the map:
- cauri_t02: tRNA-Ala [K14218]
- cauri_t03: tRNA-Ala [K14218]
- cauri_t46: tRNA-Ala [K14218]
- cauri_t47: tRNA-Ala [K14218]
- cauri_t07: tRNA-Arg [K14219]
- cauri_t17: tRNA-Arg [K14219]
- cauri_t21: tRNA-Arg [K14219]
- cauri_t42: tRNA-Arg [K14219]
- cauri_t37: tRNA-Asn [K14220]
- cauri_t49: tRNA-Asp [K14221]
- cauri_t50: tRNA-Asp [K14221]
- cauri_t30: tRNA-Cys [K14222]
- cauri_t18: tRNA-Gln [K14223]
- cauri_t22: tRNA-Gln [K14223]
- cauri_t41: tRNA-Gln [K14223]
- cauri_t23: tRNA-Glu [K14224]
- cauri_t24: tRNA-Glu [K14224]
- cauri_t51: tRNA-Glu [K14224]
- cauri_t28: tRNA-Gly [K14225]
- cauri_t31: tRNA-Gly [K14225]
- cauri_t33: tRNA-Gly [K14225]
- cauri_t39: tRNA-Gly [K14225]
- cauri_t54: tRNA-Gly [K14225]
- cauri_t43: tRNA-His [K14226]
- cauri_t01: tRNA-Ile [K14227]
- cauri_t04: tRNA-Leu [K14228]
- cauri_t19: tRNA-Leu [K14228]
- cauri_t25: tRNA-Leu [K14228]
- cauri_t27: tRNA-Leu [K14228]
- cauri_t40: tRNA-Leu [K14228]
- cauri_t45: tRNA-Leu [K14228]
- cauri_t44: tRNA-Lys [K14229]
- cauri_t52: tRNA-Lys [K14229]
- cauri_t14: tRNA-Met [K14230]
- cauri_t16: tRNA-Met [K14230]
- cauri_t36: tRNA-Met [K14230]
- cauri_t48: tRNA-Phe [K14231]
- cauri_t10: tRNA-Pro [K14232]
- cauri_t26: tRNA-Pro [K14232]
- cauri_t38: tRNA-Pro [K14232]
- cauri_t05: tRNA-Ser [K14233]
- cauri_t06: tRNA-Ser [K14233]
- cauri_t08: tRNA-Ser [K14233]
- cauri_t09: tRNA-Ser [K14233]
- cauri_t11: tRNA-Thr [K14234]
- cauri_t13: tRNA-Thr [K14234]
- cauri_t53: tRNA-Thr [K14234]
- cauri_t15: tRNA-Trp [K14235]
- cauri_t12: tRNA-Tyr [K14236]
- cauri_t29: tRNA-Val [K14237]
- cauri_t32: tRNA-Val [K14237]
- cauri_t34: tRNA-Val [K14237]
- cauri_t35: tRNA-Val [K14237]
- cauri_t20: tRNA-Sec [K14238]

Compounds on the reference map, across all species:
L-Glutamate; Glycine; L-Alanine; L-Lysine; L-Aspartate; L-Arginine; L-Glutamine; L-Serine; L-Methionine; L-Tryptophan; L-Phenylalanine; L-Tyrosine; L-Cysteine; Tetrahydrofolate; L-Leucine; L-Histidine; L-Proline; L-Asparagine; L-Valine; L-Threonine; 10-Formyltetrahydrofolate; L-Isoleucine; L-Alanyl-tRNA; O-Phospho-L-serine; L-Lysyl-tRNA; L-Leucyl-tRNA; L-Arginyl-tRNA(Arg); Glutaminyl-tRNA; Glycyl-tRNA(Gly); L-Methionyl-tRNA; L-Seryl-tRNA(Ser); L-Valyl-tRNA(Val); L-Prolyl-tRNA(Pro); L-Tyrosyl-tRNA(Tyr); L-Aspartyl-tRNA(Asp); L-Glutamyl-tRNA(Glu); L-Histidyl-tRNA(His); L-Threonyl-tRNA(Thr); L-Cysteinyl-tRNA(Cys); L-Isoleucyl-tRNA(Ile); N-Formylmethionyl-tRNA; L-Asparaginyl-tRNA(Asn); L-Phenylalanyl-tRNA(Phe); L-Tryptophanyl-tRNA(Trp); L-Glutamyl-tRNA(Gln); L-Aspartyl-tRNA(Asn); L-Seryl-tRNA(Sec); L-Selenocysteinyl-tRNA(Sec); L-Pyrrolysine; O-Phosphoseryl-tRNA(Sec); O-Phosphoseryl-tRNA(Cys); L-Pyrrolysyl-tRNA(Pyl)

This pathway is Aminoacyl-tRNA biosynthesis - Corynebacterium aurimucosum.
KEGG pathway car00970
Class: Genetic Information Processing > Translation

Related pathways:
- Alanine, aspartate and glutamate metabolism; Glycine, serine and threonine metabolism; Cysteine and methionine metabolism; Valine, leucine and isoleucine biosynthesis; Lysine biosynthesis; Arginine and proline metabolism; Histidine metabolism; Tryptophan metabolism; Phenylalanine, tyrosine and tryptophan biosynthesis
